Amino acid metabolism > biosynthesis > aspartate family > asparagine > asparagine aminotransaminase
Oropetium thomaeum, MapMan bin assignment (PLAZA 5.0)

Identifier: 4.1.2.1.3
Parent bin: Amino acid metabolism > biosynthesis > aspartate family > asparagine

Genes assigned to this bin (1):
- Ot_Chr9_g20272
